Sec pathway in Caldisphaera lagunensis DSM 15908

Genome GCF_000317795.1 (Crenarchaeota); 3 of 9 orthologous groups present.

- SecY, Preprotein translocase subunit SecY (COG0201): CALAG_RS01815 (WP_015232043.1, 454 aa)
- Srp, Signal recognition particle GTPase Srp/Ffh (COG0541): CALAG_RS04850 (WP_015232618.1, 446 aa)
- FtsY, Signal recognition particle GTPase FtsY (COG0552): CALAG_RS07250 (WP_015233081.1, 304 aa)
Not found in this genome: SecA (COG0653), SecB (COG1952), SecE (COG0690), SecG (COG1314), YidC (COG0706), Oxa1 (COG1422)
